Tas2r117
Organism: Mus musculus (translated from human by orthology)
Evidence: text mining, prediction, high-throughput screens or automatic expansion of pathway diagrams; not curated as such by hand
Identifier: Q7M715
Protein name: Taste receptor type 2 member 117

Text-mined or predicted regulation:
Transcription factors without a cited paper, each regulates transcription of Tas2r117: Cebpa, Ctcf, E2f4, Ets1, Foxa1, Gata2, Hnf4a, Runx1, Stat1, Tal1, Tfap2c, Znf263 [PAZAR, DoRothEA confidence D]